LPS lipid A biosynthesis in Maribacter litoralis

Class: Bacterial outer membrane biogenesis. Proteins placed by automatic annotation (unreviewed entries).

Member: UDP-3-O-(3-hydroxymyristoyl)glucosamine N-acyltransferase (EC 2.3.1.191). Genes: lpxD (MARI151_60292, A0A653WKI2)
  a UDP-3-O-[(3R)-3-hydroxyacyl]-alpha-D-glucosamine + a (3R)-hydroxyacyl-[ACP] = a UDP-2-N,3-O-bis[(3R)-3-hydroxyacyl]-alpha-D-glucosamine + holo-[ACP] + H(+) [RHEA:53836]
